Lipid A biosynthesis in Phaeobacter gallaeciensis DSM 26640

Genome GCF_000511385.1 (Alphaproteobacteria); 9 of 9 orthologous groups present.

- LpxA, Acyl-[acyl carrier protein]--UDP-N-acetylglucosamine O-acyltransferase (COG1043; EC 2.3.1.129): GAL_RS01020 (WP_024095750.1, 249 aa), GAL_RS09620 (WP_024097391.1, 261 aa)
- LpxC, UDP-3-O-acyl-N-acetylglucosamine deacetylase (COG0774; EC 3.5.1.108): GAL_RS12320 (WP_024097906.1, 311 aa)
- LpxD, UDP-3-O-[3-hydroxymyristoyl] glucosamine N-acyltransferase (COG1044; EC 2.3.1.191): GAL_RS08790 (WP_024097234.1, 357 aa)
- LpxB, Lipid A disaccharide synthetase (COG0763; EC 2.4.1.182): GAL_RS09610 (WP_024097389.1, 387 aa)
- LpxK, Tetraacyldisaccharide-1-P 4'-kinase (Lipid A 4'-kinase) (COG1663; EC 2.7.1.130): GAL_RS16690 (WP_024098733.1, 334 aa)
- KdsA, 3-deoxy-D-manno-octulosonic acid (KDO) 8-phosphate synthase (COG2877; EC 2.5.1.55): GAL_RS04680 (WP_024096432.1, 277 aa)
- KdsB, CMP-2-keto-3-deoxyoctulosonic acid synthetase (COG1212; EC 2.7.7.38): GAL_RS17195 (WP_024098828.1, 266 aa)
- KdtA, 3-deoxy-D-manno-octulosonic-acid transferase (COG1519; EC 2.4.99.12;EC 2.4.99.13): GAL_RS12080 (WP_024097860.1, 447 aa), GAL_RS16685 (WP_024098732.1, 398 aa)
- LpxP, Palmitoleoyl-ACP: Kdo2-lipid-IV acyltransferase (COG1560; EC 2.3.1.242): GAL_RS07365 (WP_024096959.1, 311 aa)
